Pentose phosphate pathway in unclassified RF39 Mollicutes (metagenomic species pangenome msp_1180)
Subsystem of Gut microbiome atlas model msp_1180, a genome-scale metabolic model of unclassified RF39 Mollicutes (metagenomic species pangenome msp_1180). It holds 11 reactions.
The model file names no subsystems; reactions are grouped by the subsystem or pathway that their identifiers have in BiGG, VMH, KEGG or MetaCyc, so a group may be only a fragment of its pathway.

1. ATP:D-ribose 5-phosphotransferase (rxn00772), EC 2.7.1.15
   ATP + D-Ribose → ADP + ribose-5-phosphate  (cytosol)

2. ATP:D-ribose-5-phosphate pyrophosphotransferase (rxn00770), EC 2.7.6.1
   ATP + ribose-5-phosphate → AMP + PRPP  (cytosol)

3. D-Ribose-5-phosphate ketol-isomerase (rxn00777), EC 5.3.1.6
   ribose-5-phosphate ⇌ D-Ribulose5-phosphate  (cytosol)

4. D-Ribulose-5-phosphate 3-epimerase (rxn01116), EC 5.1.3.1
   D-Ribulose5-phosphate ⇌ D-Xylulose5-phosphate  (cytosol)

5. D-Xylulose 5-phosphate D-glyceraldehyde-3-phosphate-lyase (rxn01187), EC 4.1.2.9
   Phosphate + H+ + D-Xylulose5-phosphate → H2O + Glyceraldehyde3-phosphate + Acetylphosphate  (cytosol)

6. 2-Deoxy-D-ribose-5-phosphate acetaldehyde-lyase (rxn00784), EC 4.1.2.4
   deoxyribose-5-phosphate ⇌ Acetaldehyde + Glyceraldehyde3-phosphate  (cytosol)

7. Sedoheptulose-7-phosphate:D-glyceraldehyde-3-phosphate (rxn01200), EC 2.2.1.1
   Glyceraldehyde3-phosphate + Sedoheptulose7-phosphate → ribose-5-phosphate + D-Xylulose5-phosphate  (cytosol)

8. D-Ribose 1,5-phosphomutase (rxn00778), EC 5.4.2.2, 5.4.2.7
   Ribose 1-phosphate ⇌ ribose-5-phosphate  (cytosol)

9. ATP:2-dehydro-3-deoxy-D-gluconate 6-phosphotransferase (rxn01123), EC 2.7.1.45
   ATP + 2-keto-3-deoxygluconate → ADP + 2-Keto-3-deoxy-6-phosphogluconate  (cytosol)

10. Deoxyribokinase (rxn01987), EC 2.7.1.15
   ADP + deoxyribose-5-phosphate ⇌ ATP + Thyminose  (cytosol)

11. glycerate kinase (rxn08647), EC 2.7.1.31
   ATP + Glycerate → ADP + 2-Phospho-D-glycerate  (cytosol)